Ubiquinone and other terpenoid-quinone biosynthesis in Cellulomonas septica
Subsystem of 285080.3 (emmamglass/ProbioticsAndWomensHealth), a genome-scale metabolic model of Cellulomonas septica. It holds 15 reactions and 29 genes.
The model file names no subsystems; reactions are grouped by the subsystem or pathway that their identifiers have in BiGG, VMH, KEGG or MetaCyc, so a group may be only a fragment of its pathway.
Gene identifiers with a prefix, such as celh:GXP71_17630, appear to be sequence matches in KEGG and can belong to other species.

1. Tyrosine Transaminase, EC 2.6.1.1, 2.6.1.5, 2.6.1.57
   2-Oxoglutarate + L-Tyrosine ⇌ p-hydroxyphenylpyruvate + L-Glutamate  (cytosol)
   Genes: celh:GXP71_17630 or celh:GXP71_14025 or cphy:B5808_18580 or celh:GXP71_04955 or sti:Sthe_0843 or celh:GXP71_11480 or cku:UL82_00420

2. R08774, EC 2.1.1.201
   2-Polyprenyl-6-methoxy-1,4-benzoquinone + S-Adenosyl-L-methionine ⇌ 2-Polyprenyl-3-methyl-6-methoxy-1,4-benzoquinone + S-Adenosyl-homocysteine + H+  (cytosol)
   Genes: tni:TVNIR_2848 or celh:GXP71_11690 or scx:AS200_01630 or cwo:Cwoe_5925 or agg:C1N71_02760 or haq:DU484_08565 or srm:SRM_01002 or halh:HTSR_1812 or ria:C7V51_15240

3. S-Adenosyl-L-Methione:Demethylmenaquinone Methyltransferase, EC 2.1.1.163
   2dmmq7 + S-Adenosyl-L-methionine ⇌ S-Adenosyl-homocysteine + H+ + mql7  (cytosol)
   Genes: tni:TVNIR_2848 or celh:GXP71_11690 or scx:AS200_01630 or cwo:Cwoe_5925 or agg:C1N71_02760 or haq:DU484_08565 or srm:SRM_01002 or halh:HTSR_1812 or ria:C7V51_15240

4. S-adenosyl-L-methione:demethylmenaquinol methyltransferase, EC 2.1.1.163
   Demethylmenaquinol + S-Adenosyl-L-methionine ⇌ S-Adenosyl-homocysteine + H+ + Menaquinol  (cytosol)
   Genes: tni:TVNIR_2848 or celh:GXP71_11690 or scx:AS200_01630 or cwo:Cwoe_5925 or agg:C1N71_02760 or haq:DU484_08565 or srm:SRM_01002 or halh:HTSR_1812 or ria:C7V51_15240

5. R05614, EC 2.1.1.64
   2-Octaprenyl-3-methyl-5-hydroxy-6-methoxy-1,4-benzoquinone + S-Adenosyl-L-methionine ⇌ Ubiquinone-8 + S-Adenosyl-homocysteine + 3 H+  (cytosol)
   Genes: sus:Acid_7436 or rce:RC1_2815 or alo:CRK55111 or daer:H9K75_07975

6. S-Adenosyl-L-Methionine:3-(All-Trans-Octaprenyl)Benzene-1,2-Diol 2-O-Methyltransferase, EC 2.1.1.222
   2-Octaprenyl-6-hydroxyphenol + S-Adenosyl-L-methionine ⇌ 2-Octaprenyl-6-methoxyphenol + S-Adenosyl-homocysteine + H+  (cytosol)
   Genes: sus:Acid_7436 or rce:RC1_2815 or alo:CRK55111 or daer:H9K75_07975

7. S-Adenosyl-L-Methionine:3-Polyprenylcatechol 1-O-Methyltransferase;, EC 2.1.1.-, 2.1.1.222
   3-Polyprenylcatechol + S-Adenosyl-L-methionine ⇌ 2-Polyprenyl-6-methoxyphenol + S-Adenosyl-homocysteine + H+  (cytosol)
   Genes: sus:Acid_7436 or rce:RC1_2815 or alo:CRK55111 or daer:H9K75_07975

8. R08781, EC 2.1.1.114, 2.1.1.64
   2-Polyprenyl-3-methyl-5-hydroxy-6-methoxy-1,4-benzoquinone + S-Adenosyl-L-methionine ⇌ S-Adenosyl-homocysteine + Q  (cytosol)
   Genes: sus:Acid_7436 or rce:RC1_2815 or alo:CRK55111 or daer:H9K75_07975

9. Nadh:Menaquinone Oxidoreductase, EC 1.6.5.2
   mql7 + NADH + H+ ⇌ Menaquinol + NAD  (cytosol)
   Genes: mgot:MgSA37_02557 or celh:GXP71_15630 or acto:C3V41_03595 or celh:GXP71_18385 or nba:CUN60_06270

10. rxn03397_c, EC 2.1.1.201
   2-Octaprenyl-6-methoxy-1,4-benzoquinone + S-Adenosyl-L-methionine → 2-Octaprenyl-3-methyl-6-methoxy-1,4-benzoquinone + S-Adenosyl-homocysteine + H+  (cytosol)
   Genes: tni:TVNIR_2848 or celh:GXP71_11690 or scx:AS200_01630 or cwo:Cwoe_5925 or agg:C1N71_02760 or haq:DU484_08565 or srm:SRM_01002 or halh:HTSR_1812 or ria:C7V51_15240

11. (1R,6R)-6-hydroxy-2-succinylcyclohexa-2,4-diene-1-carboxylate hydrolyase (2-succinylbenzoate-forming), EC 4.2.1.113
   SHCHC → Succinylbenzoate + H2O  (cytosol)
   Genes: celh:GXP71_11710

12. Naphthoate Synthase, EC 4.1.3.36
   Succinylbenzoyl-CoA + H+ ⇌ 1,4-Dihydroxy-2-naphthoyl-CoA + H2O  (cytosol)
   Genes: celh:GXP71_11725

13. Sephchc Synthase, EC 2.2.1.9
   Isochorismate + 2-Oxoglutarate + H+ → 2-Succinyl-5-enolpyruvyl-6-hydroxy-3-cyclohexene-1-carboxylate + CO2  (cytosol)
   Genes: celh:GXP71_11705

14. rxn04673, EC 2.5.1.-
   1-4-Dihydroxy-2-naphthoate + Phytyl diphosphate → Demethylphylloquinone + CO2 + PPi + 2 H+  (cytosol)
   Genes: tee:Tel_10155

15. rxn04674, EC 2.1.1.163
   Demethylphylloquinone + S-Adenosyl-L-methionine → Vitamin K1 + S-Adenosyl-homocysteine + H+  (cytosol)
   Genes: tni:TVNIR_2848 or celh:GXP71_11690 or scx:AS200_01630 or cwo:Cwoe_5925 or agg:C1N71_02760 or haq:DU484_08565 or srm:SRM_01002 or halh:HTSR_1812 or ria:C7V51_15240

Genes: celh:GXP71_17630, celh:GXP71_14025, cphy:B5808_18580, celh:GXP71_04955, sti:Sthe_0843, celh:GXP71_11480, cku:UL82_00420, mgot:MgSA37_02557, celh:GXP71_15630, acto:C3V41_03595, celh:GXP71_18385, nba:CUN60_06270, tni:TVNIR_2848, celh:GXP71_11690, scx:AS200_01630, cwo:Cwoe_5925, agg:C1N71_02760, haq:DU484_08565, srm:SRM_01002, halh:HTSR_1812, ria:C7V51_15240, sus:Acid_7436, rce:RC1_2815, alo:CRK55111, daer:H9K75_07975, celh:GXP71_11710, celh:GXP71_11725, celh:GXP71_11705, tee:Tel_10155